Organism: Allosphingosinicella ginsenosidimutans. Proteins placed by automatic annotation (unreviewed entries).

Member: cytochrome-c oxidase (EC 7.1.1.9). Genes: ctaD (FRZ32_07495, A0A5C6TT65)
  4 Fe(II)-[cytochrome c] + O2 + 8 H(+)(in) = 4 Fe(III)-[cytochrome c] + 2 H2O + 4 H(+)(out) [RHEA:11436]

Pathway: oxidative phosphorylation (energy metabolism) in Allosphingosinicella ginsenosidimutans.
